Vesicle trafficking > exocytic trafficking > Exocyst complex > component SEC3
Cucumis sativus, MapMan bin assignment (MapMan store resource 536)

Identifier: 22.4.1.2
Parent bin: Vesicle trafficking > exocytic trafficking > Exocyst complex

Genes assigned to this bin (1):
- csav3_3g044820
